Methionine Metabolism in Actinopolymorpha alba DSM 45243
Subsystem of EMBL GEMs Actinopolymorpha alba DSM 45243, a genome-scale metabolic model of Actinopolymorpha alba DSM 45243. It holds 17 reactions and 13 genes.
The model file names no subsystems; reactions are grouped by the subsystem or pathway that their identifiers have in BiGG, VMH, KEGG or MetaCyc, so a group may be only a fragment of its pathway.

reaction | equation | compartment | EC | gene rule | PMID
Homoserine O-succinyltransferase | L-Homoserine + Succinyl-CoA => Coenzyme A + O-Succinyl-L-homoserine | cytosol | 2.3.1.46 | - | -
O-succinylhomoserine lyase (L-cysteine) | L-Cysteine + O-Succinyl-L-homoserine => L-Cystathionine + H+ + Succinate | cytosol | 2.5.1.48 | WP_020574800.1 | -
Cystathionine g lyase | L-Cystathionine + H2O => 2-Oxobutanoate + L-Cysteine + Ammonium | cytosol | 4.4.1.1 | WP_020574800.1 | -
O-succinylhomoserine lyase (H2S) | Hydrogen sulfide + O-Succinyl-L-homoserine => H+ + L-Homocysteine + Succinate | cytosol | 2.5.1.48 | WP_020574800.1 | -
Adenosylhomocysteinase | S-Adenosyl-L-homocysteine + H2O <=> Adenosine + L-Homocysteine | cytosol | 3.3.1.1 | WP_020576907.1 | -
Cystathionine beta synthase | L-Homocysteine + L-Serine => L-Cystathionine + H2O | cytosol | 4.2.1.22 | WP_020576155.1 or WP_020579971.1 | -
Homocysteine S-methyltransferase | S-Adenosyl-L-methionine + L-Homocysteine => S-Adenosyl-L-homocysteine + H+ + L-Methionine | cytosol | 2.1.1.10 | WP_020579507.1 | -
S-adenosylhomocysteine nucleosidase | S-Adenosyl-L-homocysteine + H2O => Adenine + S-Ribosyl-L-homocysteine | cytosol | 3.2.2.9 | WP_020578423.1 | -
Cytosine 5 methyltransferase | S-Adenosyl-L-methionine + Cytosine <=> S-Adenosyl-L-homocysteine + H+ + 5-Methylcytosine | cytosol | 2.1.1.37 | - | -
Methionine adenosyltransferase | ATP + H2O + L-Methionine => S-Adenosyl-L-methionine + Phosphate + Diphosphate | cytosol | 2.5.1.6 | WP_020573740.1 | -
Methionine oxidation (spontaneous) | Hydrogen peroxide + L-Methionine => H2O + L-Methionine Sulfoxide | cytosol | - | none (spontaneous) | -
L-methionine-S-oxide reductase | L-Methionine Sulfoxide + Reduced thioredoxin => H2O + L-Methionine + Oxidized thioredoxin | cytosol | 1.8.4.14 | (WP_020574061.1 and WP_020577166.1) or (WP_020574630.1 and WP_020577166.1) | -
Methionine oxidation 2 (spontaneous) | Hydrogen peroxide + L-Methionine => H2O + L-methionine-R-sulfoxide | cytosol | - | none (spontaneous) | -
L-methionine-R-sulfoxide reductase | L-methionine-R-sulfoxide + Reduced thioredoxin => H2O + L-Methionine + Oxidized thioredoxin | cytosol | 1.8.4.14 | WP_020575752.1 | -
Methionine synthase | 5-Methyltetrahydrofolate + L-Homocysteine => H+ + L-Methionine + 5,6,7,8-Tetrahydrofolate | cytosol | 2.1.1.13 | WP_020573824.1 or WP_020580330.1 | -
METS | 5-Methyltetrahydrofolate + L-Homocysteine => L-Methionine + 5,6,7,8-Tetrahydrofolate | cytosol | 2.1.1.13 | WP_020580330.1 | -
O succinylhomoserine lyase  elimination   reversible | H2O + O-Succinyl-L-homoserine => 2-Oxobutanoate + H+ + Ammonium + Succinate | cytosol | 4.2.99.9 | WP_020574800.1 | -

Genes: WP_020576907.1, WP_020578423.1, WP_020574800.1, WP_020576155.1, WP_020579971.1, WP_020579507.1, WP_020573740.1, WP_020573824.1, WP_020580330.1, WP_020574061.1, WP_020577166.1, WP_020574630.1, WP_020575752.1